Propanoate metabolism in unclassified Ruminococcus (metagenomic species pangenome msp_2211)
Subsystem of Gut microbiome atlas model msp_2211, a genome-scale metabolic model of unclassified Ruminococcus (metagenomic species pangenome msp_2211). It holds 5 reactions.
The model file names no subsystems; reactions are grouped by the subsystem or pathway that their identifiers have in BiGG, VMH, KEGG or MetaCyc, so a group may be only a fragment of its pathway.

- CoA + Propionyladenylate -> AMP + Propionyl-CoA in the cytosol. Propinol adenylate:CoA ligase (AMP-forming) (EC 6.2.1.1, 6.2.1.17), no gene assigned.
- Phosphate + H+ + Propionyl-CoA <-> CoA + Propionyl phosphate in the cytosol. acetyl-CoA:phosphate acetyltransferase (EC 2.3.1.8), no gene assigned.
- ADP + Propionyl phosphate -> ATP + H+ + Propionate in the cytosol. ATP:acetate phosphotransferase (EC 2.7.2.1, 2.7.2.15), no gene assigned.
- PPi + Propionyladenylate -> ATP + H+ + Propionate in the cytosol. Propanoate:CoA ligase (AMP-forming) (EC 6.2.1.1, 6.2.1.17), no gene assigned.
- CoA + 2-Oxobutyrate -> Formate + Propionyl-CoA in the cytosol. Acetyl-CoA:formate C-acetyltransferase (EC 2.3.1.54), no gene assigned.